Organism: Triticum dicoccoides
Source: MapMan bin assignment (PLAZA 5.0)

Acid decarboxylase (10):
- LOC119285317 (UDP-glucuronic acid decarboxylase 1-like)
- LOC119290782 (UDP-glucuronic acid decarboxylase 1-like)
- LOC119353321 (UDP-glucuronic acid decarboxylase 4-like)
- TRIDC1AG034710
- TRIDC1BG040060
- TRIDC2BG016250
- TRIDC3AG051130
- TRIDC3BG057710
- TRIDC4AG013500
- TRIDC4BG036860

/ synthetase (2):
LOC119270696 LOC119278913

MapMan bin: Carbohydrate metabolism > nucleotide sugar biosynthesis > UDP-D-xylose biosynthesis
Identifier: 3.13.5
Parent bin: Carbohydrate metabolism > nucleotide sugar biosynthesis
Child terms with annotated genes: Carbohydrate metabolism > nucleotide sugar biosynthesis > UDP-D-xylose biosynthesis > UDP-D-glucuronic acid decarboxylase (10); Carbohydrate metabolism > nucleotide sugar biosynthesis > UDP-D-xylose biosynthesis > UDP-D-apiose / UPD-D-xylose synthetase (2)
